Beta-ketoadipate pathway in Paraburkholderia franconis

Class: Aromatic compound metabolism. Proteins placed by automatic annotation (unreviewed entries).

Sub-pathway: 5-oxo-4,5-dihydro-2-furylacetate from catechol
Step 1 of 3: catechol 1,2-dioxygenase (EC 1.13.11.1). Genes: catA (GCT13_01570, A0A7X1N5B9), catA (GCT13_38660, A0A7X1TKM8)
  catechol + O2 = cis,cis-muconate + 2 H(+) [RHEA:23852]
Step 3 of 3: muconolactone Delta-isomerase (EC 5.3.3.4). Genes: catC (GCT13_01575, A0A7X1N5A4), catC (GCT13_42660, A0A7X1NKU1)
  (S)-muconolactone = (4,5-dihydro-5-oxofuran-2-yl)-acetate [RHEA:12348]
